L-lysine biosynthesis via DAP pathway in Variovorax gossypii

Class: Amino-acid biosynthesis. Proteins placed by automatic annotation (unreviewed entries).

Sub-pathway: (S)-tetrahydrodipicolinate from L-aspartate
Step 1 of 4: aspartate kinase (EC 2.7.2.4). Genes: EJP69_00370 (A0A3S0JAE6)
  L-aspartate + ATP = 4-phospho-L-aspartate + ADP [RHEA:23776]
Step 2 of 4: aspartate-semialdehyde dehydrogenase (EC 1.2.1.11). Genes: asd (EJP69_12900, A0A431TNM3)
  L-aspartate 4-semialdehyde + phosphate + NADP(+) = 4-phospho-L-aspartate + NADPH + H(+) [RHEA:24284]
Step 3 of 4: 4-hydroxy-tetrahydrodipicolinate synthase (EC 4.3.3.7). Genes: dapA (EJP69_15350, A0A3S0Q9G4), dapA (EJP69_24740, A0A431TGU2), dapA (EJP69_24445, A0A431TGZ1)
  L-aspartate 4-semialdehyde + pyruvate = (2S,4S)-4-hydroxy-2,3,4,5-tetrahydrodipicolinate + H2O + H(+) [RHEA:34171]
Step 4 of 4: 4-hydroxy-tetrahydrodipicolinate reductase (EC 1.17.1.8). Genes: dapB (EJP69_27110, A0A431TFE4)
  (S)-2,3,4,5-tetrahydrodipicolinate + NAD(+) + H2O = (2S,4S)-4-hydroxy-2,3,4,5-tetrahydrodipicolinate + NADH + H(+) [RHEA:35323]
  (S)-2,3,4,5-tetrahydrodipicolinate + NADP(+) + H2O = (2S,4S)-4-hydroxy-2,3,4,5-tetrahydrodipicolinate + NADPH + H(+) [RHEA:35331]

Sub-pathway: LL-2,6-diaminopimelate from (S)-tetrahydrodipicolinate (succinylase route)
Step 1 of 3: 2,3,4,5-tetrahydropyridine-2,6-dicarboxylate N-succinyltransferase (EC 2.3.1.117). Genes: dapD (EJP69_03655, A0A3S0IH32)
  (S)-2,3,4,5-tetrahydrodipicolinate + succinyl-CoA + H2O = (S)-2-succinylamino-6-oxoheptanedioate + CoA [RHEA:17325]
Step 3 of 3: succinyl-diaminopimelate desuccinylase (EC 3.5.1.18). Genes: dapE (EJP69_03665, A0A3S0H082)
  N-succinyl-(2S,6S)-2,6-diaminopimelate + H2O = (2S,6S)-2,6-diaminopimelate + succinate [RHEA:22608]

Sub-pathway: DL-2,6-diaminopimelate from LL-2,6-diaminopimelate
Step 1 of 1: diaminopimelate epimerase (EC 5.1.1.7). Genes: dapF (EJP69_09185, A0A3S0J5Z5)
  (2S,6S)-2,6-diaminopimelate = meso-2,6-diaminopimelate [RHEA:15393]

Sub-pathway: L-lysine from DL-2,6-diaminopimelate
Step 1 of 1: diaminopimelate decarboxylase (EC 4.1.1.20). Genes: lysA (EJP69_10945, A0A3S0H1H6)
  meso-2,6-diaminopimelate + H(+) = L-lysine + CO2 [RHEA:15101]
